EMBL GEMs Buchnera aphidicola BCifornacula: Purine and Pyrimidine Biosynthesis
Organism: Buchnera aphidicola BCifornacula
3 reactions.
The model file names no subsystems; reactions are grouped by the subsystem or pathway that their identifiers have in BiGG, VMH, KEGG or MetaCyc, so a group may be only a fragment of its pathway.

1. Guanylate kinase  GMPdATP, EC 2.7.4.8
   DATP + GMP <-> DADP + GDP  (cytosol)

2. IMP cyclohydrolase, EC 3.5.4.10
   H2O + IMP <-> 5-Formamido-1-(5-phospho-D-ribosyl)imidazole-4-carboxamide  (cytosol)

3. IMP dehydrogenase, EC 1.1.1.205
   H2O + IMP + NAD+ -> H+ + NADH + Xanthosine 5'-phosphate  (cytosol)